Coenzyme A biosynthesis in Hymenobacter rubripertinctus

Class: Cofactor biosynthesis. Proteins placed by automatic annotation (unreviewed entries).

Sub-pathway: CoA from (R)-pantothenate
Step 1 of 5: pantothenate kinase (EC 2.7.1.33). Genes: coaX (D0T11_15355, A0A418QRP5)
  (R)-pantothenate + ATP = (R)-4'-phosphopantothenate + ADP + H(+) [RHEA:16373]
Step 4 of 5: pantetheine-phosphate adenylyltransferase (EC 2.7.7.3). Genes: coaD (D0T11_09670, A0A418QZ73)
  (R)-4'-phosphopantetheine + ATP + H(+) = 3'-dephospho-CoA + diphosphate [RHEA:19801]
Step 5 of 5: dephospho-CoA kinase (EC 2.7.1.24). Genes: coaE (D0T11_04745, A0A418R6A9)
  3'-dephospho-CoA + ATP = ADP + CoA + H(+) [RHEA:18245]
